D-alanine biosynthesis in Anaerocolumna chitinilytica

Class: Amino-acid biosynthesis. Proteins placed by automatic annotation (unreviewed entries).

Sub-pathway: D-alanine from L-alanine
Step 1 of 1: alanine racemase (EC 5.1.1.1). Genes: bsdcttw_22920 (A0A7I8DPQ7), alr (bsdcttw_33750, A0A7I8DSQ6)
  L-alanine = D-alanine [RHEA:20249]
